LPS core biosynthesis in Alkalitalea saponilacus

Class: Bacterial outer membrane biogenesis. Proteins placed by automatic annotation (unreviewed entries).

Member: lipid IVA 3-deoxy-D-manno-octulosonic acid transferase (EC 2.4.99.12). Genes: SAMN03080601_01636 (A0A1T5FNF1)
  lipid IVA (E. coli) + CMP-3-deoxy-beta-D-manno-octulosonate = alpha-Kdo-(2->6)-lipid IVA (E. coli) + CMP + H(+) [RHEA:28066]
